# Glyoxylate and dicarboxylate metabolism - Flammeovirga yaeyamensis
KEGG pathway fya00630
Organism: Flammeovirga yaeyamensis (Prokaryotes > Bacteria > Bacteroidota > Flammeovirga)
Projected from a reference pathway through KEGG orthologs, so not all of it need apply to this organism.
Class: Metabolism > Carbohydrate metabolism

[Glyoxylate cycle (module M00012, complete in this genome)]
Step 1: Acetyl-CoA + Oxaloacetate <=> Citrate. Citrate + CoA <=> Acetyl-CoA + H2O + Oxaloacetate (R00351, EC 2.3.3.1). Catalysed by citrate synthase: KMW28_10450.
Step 2: Citrate <=> cis-Aconitate. Citrate <=> cis-Aconitate + H2O (R01325, EC 4.2.1.3). Catalysed by aconitate hydratase 2 / 2-methylisocitrate dehydratase: KMW28_26550.
Step 3: cis-Aconitate <=> Isocitrate. Isocitrate <=> cis-Aconitate + H2O (R01900, EC 4.2.1.3). Catalysed by aconitate hydratase 2 / 2-methylisocitrate dehydratase: KMW28_26550.
Step 4: Isocitrate => Glyoxylate. Isocitrate <=> Succinate + Glyoxylate (R00479, EC 4.1.3.1). Catalysed by isocitrate/methylisocitrate lyase: aceA (KMW28_09515).
Step 5: Acetyl-CoA + Glyoxylate <=> (S)-Malate. (S)-Malate + CoA <=> Acetyl-CoA + H2O + Glyoxylate (R00472, EC 2.3.3.9). Catalysed by malate synthase: aceB (KMW28_09520).
Step 6: (S)-Malate <=> Oxaloacetate. (S)-Malate + NAD+ <=> Oxaloacetate + NADH + H+ (R00342, EC 1.1.1.37). Catalysed by malate dehydrogenase: mdh (KMW28_10410).

[Propanoyl-CoA metabolism, propanoyl-CoA => succinyl-CoA (module M00741, partly present)]
Step 1: Propanoyl-CoA => (S)-Methylmalonyl-CoA. ATP + Propanoyl-CoA + HCO3- <=> ADP + Orthophosphate + (S)-Methylmalonyl-CoA (R01859, EC 6.4.1.3). Catalysed by propionyl-CoA carboxylase beta subunit: KMW28_14270.
Step 2: (S)-Methylmalonyl-CoA => (R)-Methylmalonyl-CoA. (R)-Methylmalonyl-CoA <=> (S)-Methylmalonyl-CoA (R02765, EC 5.1.99.1). Catalysed by methylmalonyl-CoA/ethylmalonyl-CoA epimerase: mce (KMW28_11510).
Step 3: (R)-Methylmalonyl-CoA <=> Succinyl-CoA (R00833, EC 5.4.99.2). Catalysed by methylmalonyl-CoA mutase: scpA (KMW28_11480), KMW28_11485.

[Further reactions]
- Acetyl-CoA => Acetoacetyl-CoA. 2 Acetyl-CoA <=> CoA + Acetoacetyl-CoA (R00238, EC 2.3.1.9). Catalysed by acetyl-CoA C-acetyltransferase: KMW28_08375.
- (2S)-Ethylmalonyl-CoA <=> (2R)-Ethylmalonyl-CoA (R09979, EC 5.1.99.1). Catalysed by methylmalonyl-CoA/ethylmalonyl-CoA epimerase: mce.
- 2-Phosphoglycolate => Glycolate. 2-Phosphoglycolate + H2O <=> Glycolate + Orthophosphate (R01334, EC 3.1.3.18). Catalysed by phosphoglycolate phosphatase: KMW28_09925.
- Glycine => L-Serine. 5,10-Methylenetetrahydrofolate + Glycine + H2O <=> Tetrahydrofolate + L-Serine (R00945, EC 2.1.2.1). Catalysed by glycine hydroxymethyltransferase: KMW28_20280.
- Glycine => Ammonia. Glycine + Tetrahydrofolate + NAD+ <=> 5,10-Methylenetetrahydrofolate + Ammonia + CO2 + NADH + H+ (R01221, EC 1.4.1.27). Catalysed by glycine cleavage system P protein (glycine dehydrogenase): gcvP (KMW28_15855); dihydrolipoyl dehydrogenase: lpdA (KMW28_08995), lpdA (KMW28_19370); glycine cleavage system T protein (aminomethyltransferase): gcvT (KMW28_09560); glycine cleavage system H protein: gcvH (KMW28_19745).
- Glycolaldehyde <=> Glycolate. Glycolaldehyde + NAD+ + H2O <=> Glycolate + NADH + H+ (R01333, EC 1.2.1.21). Catalysed by lactaldehyde dehydrogenase / glycolaldehyde dehydrogenase: aldA (KMW28_04305), aldA (KMW28_22045), aldA (KMW28_24550).
- L-Glutamate => L-Glutamine. ATP + L-Glutamate + Ammonia <=> ADP + Orthophosphate + L-Glutamine (R00253, EC 6.3.1.2). Catalysed by glutamine synthetase: KMW28_08395, KMW28_14110, KMW28_16430.
- D-Glycerate => 2-Phospho-D-glycerate. D-Glycerate + ATP <=> 2-Phospho-D-glycerate + ADP (R08572, EC 2.7.1.165). Catalysed by glycerate 2-kinase: KMW28_11110.
- Acetate => Acetyl-CoA. ATP + Acetate + CoA <=> AMP + Diphosphate + Acetyl-CoA (R00235, EC 6.2.1.1). Catalysed by acetyl-CoA synthetase: acs (KMW28_08960).
- 4-Hydroxy-2-oxoglutarate <=> Pyruvate + Glyoxylate (R00470, EC 4.1.3.42). Catalysed by 2-dehydro-3-deoxyphosphogluconate aldolase / (4S)-4-hydroxy-2-oxoglutarate aldolase: KMW28_03485, KMW28_19305, KMW28_21360, KMW28_23350, KMW28_27695.
- N-Formylderivatives => Formate. 10-Formyltetrahydrofolate + H2O <=> Formate + Tetrahydrofolate (R00944, EC 3.5.1.10). Catalysed by formyltetrahydrofolate deformylase: purU (KMW28_10495).

[Modules complete in this genome]
- Glyoxylate cycle (M00012)
- Glycine cleavage system (M00621)
